Lipid metabolism > sphingolipid biosynthesis > serine C-palmitoyltransferase complex > catalytic subunit LCB1
Oryza alta, MapMan bin assignment (PLAZA 5.0)

Identifier: 5.4.1.1
Parent bin: Lipid metabolism > sphingolipid biosynthesis > serine C-palmitoyltransferase complex

Genes assigned to this bin (6):
- GWHGAZTO001562
- GWHGAZTO007486
- GWHGAZTO021344
- GWHGAZTO023136
- GWHGAZTO060148
- GWHGAZTO072953
